Organism: Tripterygium wilfordii
Source: MapMan bin assignment (PLAZA 5.0)

Genes assigned to this bin (10):
TWI14G1085 TWI14G1350 TWI15G0608 TWI23G0123 TWI23G1271 TWI34G0762 TWI59G1233 TWI60G0506 TWI60G1477 TWI81G0379

MapMan bin: Protein modification > targeting peptide maturation > endomembrane system > signal peptidase (SPP)
Identifier: 18.11.1.4
Parent bin: Protein modification > targeting peptide maturation > endomembrane system
